MapMan bin: RNA biosynthesis > organelle machinery > RNA polymerase activities > plastid-encoded RNA polymerase (PEP) complex > regulatory co-factor components > component TAC5
Species: Oropetium thomaeum
Database: MapMan bin assignment (PLAZA 5.0)
Identifier: 15.6.1.2.3.1
Parent bin: RNA biosynthesis > organelle machinery > RNA polymerase activities > plastid-encoded RNA polymerase (PEP) complex > regulatory co-factor components

Genes assigned to this bin (1):
- Ot_Chr6_g12099
